Acetoin degradation in Aeromicrobium marinum DSM 15272

Class: Ketone degradation. Proteins placed by automatic annotation (unreviewed entries).

Other members. Genes: HMPREF0063_11581 (E2SC22)
